Reactions with no subsystem in Bacillus subterraneus MITOT1
Subsystem of EMBL GEMs Bacillus subterraneus MITOT1, a genome-scale metabolic model of Bacillus subterraneus MITOT1. It holds 20 reactions and 16 genes.

- NAD+ + 1-Propanol <-> H+ + NADH + Propanal in the cytosol. Alcohol dehydrogenase (propanol) (EC 1.1.1.202), encoded by WP_044391011.1.
- Acetaldehyde + H2O + Ferredoxin (oxidized form 4:2) -> Acetate + 3 H+ + Ferredoxin (reduced form 4:2) in the cytosol. Acetaldehyde:ferredoxin oxidoreductase, encoded by WP_044394538.1.
- L-Glutamate + Mercaptopyruvate -> 2-Oxoglutarate + L-Cysteine in the cytosol. Cysteine transaminase irreversible (EC 2.6.1.3), no gene assigned.
- 2 Reduced glutathione + S-Sulfo-L-cysteine <-> L-Cysteine + Oxidized glutathione + H+ + Sulfite in the cytosol. SCYSSL, no gene assigned.
- L-Cysteine + O-Succinyl-L-homoserine -> H+ + Succinate + L Cystathionine in the cytosol. O succinylhomoserine lyase  L cysteine, encoded by WP_044391116.1.
- H2O + L Cystathionine -> 2-Oxobutanoate + L-Cysteine + Ammonium in the cytosol. Cystathionine g lyase, encoded by WP_044392107.1.
- 0.000215957 10-Formyltetrahydrofolate + 0.497466 L-Alanine + 0.000215957 S-Adenosyl-L-methionine + 0.286451 L-Arginine + 0.233442 L-Asparagine + 0.233442 L-Aspartate + 52.4155 ATP + 0.00504062 Calcium + 0.00504062 Chloride + 0.000557809 CoA + 9.68419e-05 Co2+ + 0.129292 CTP + 0.000686609 Cu2+ + 0.0886878 L-Cysteine + 0.0253397 DATP + 0.0261638 DCTP + 0.0261638 DGTP + 0.0253397 DTTP + 0.000215957 FAD + 0.00650293 Fe2+ + 0.00756142 Fe3+ + 0.254849 L-Glutamine + 0.254849 L-Glutamate + 0.59329 Glycine + 0.208303 GTP + 47.0666 H2O + 0.0917461 L-Histidine + 0.281354 L-Isoleucine + 0.189029 Potassium + 0.436303 L-Leucine + 0.332324 L-Lysine + 0.148832 L-Methionine + 0.00840103 Magnesium + 0.000215957 5,10-Methylenetetrahydrofolate + 0.000669178 Mn2+ + 9.68419e-05 Menaquinol 8 + 0.00177318 NAD+ + 0.000432883 NADP+ + 0.179414 L-Phenylalanine + 0.214074 L-Proline + 0.000215957 Pyridoxal 5'-phosphate + 0.000215957 Riboflavin + 0.208977 L-Serine + 0.004201 Sulfate + 0.000215957 5,6,7,8-Tetrahydrofolate + 0.000215957 Thiamine diphosphate + 0.245675 L-Threonine + 0.0550478 L-Tryptophan + 0.133541 L-Tyrosine + 0.0968419 Undecaprenyl-diphospho-N-acetylmuramoyl-(N-acetylglucosamine)-L-ala-D-glu-meso-2,6-diaminopimeloyl-D-ala-D-ala + 0.139553 UTP + 0.409798 L-Valine + 0.000330231 Zinc -> 52.2462 ADP + 52.2462 H+ + 52.242 Phosphate + 0.749462 Diphosphate in the cytosol. Biomass reaction, no gene assigned.
- H2O + L Cystathionine -> L-Homocysteine + Ammonium + Pyruvate in the cytosol. Cystathionine b lyase, encoded by WP_044392107.1.
- (S)-3-Hydroxydodecanoyl-CoA <-> H2O + Trans Dodec 2 enoyl CoA in the cytosol. 3 hydroxyacyl CoA dehydratase  3 hydroxydodecanoyl CoA, encoded by WP_044393474.1 or WP_084221685.1.
- Reduced FMN + NADP+ -> FMN + H+ + NADPH in the cytosol. NAD(P)H-flavin oxidoreductase (EC 1.5.1.39), encoded by WP_044396449.1.
- Glutaredoxin (oxidized) + 2 Reduced glutathione -> Glutaredoxin (reduced) + Oxidized glutathione in the cytosol. Glutaredoxin reductase (EC 1.8.4.2), encoded by WP_044391833.1.
- Acetoacetyl-CoA + H+ + NADH <-> NAD+ + S 3 Hydroxybutyryl CoA in the cytosol. 3 hydroxyacyl CoA dehydrogenase  acetoacetyl CoA, encoded by WP_044391328.1 or WP_044392765.1.
- S 3 Hydroxybutyryl CoA <-> Crotonoyl-CoA + H2O in the cytosol. 3 hydroxyacyl CoA dehydratase  3 hydroxybutanoyl CoA, encoded by WP_044393474.1 or WP_084221685.1.
- Acetoacetyl-CoA + Acetyl-CoA + H2O -> CoA + H+ + Hydroxymethylglutaryl CoA in the cytosol. Hydroxymethylglutaryl CoA synthase (ir) (EC 2.3.3.10), no gene assigned.
- 5-Formamido-1-(5-phospho-D-ribosyl)imidazole-4-carboxamide -> H2O + IMP in the cytosol. IMP cyclohydrolase (EC 3.5.4.10), encoded by WP_044391434.1.
- (S)-2-Acetolactate + H+ + NADPH -> (R)-2,3-Dihydroxy-3-methylbutanoate + NADP+ in the cytosol. Acetohydroxy acid isomeroreductase (EC 1.1.1.86), encoded by WP_044393022.1.
- CoA + NAD+ + 2R 2 Methyl 3 oxopropanoate -> CO2 + NADH + Propanoyl-CoA in the cytosol. Methylmalonate semialdehyde dehydrogenase, encoded by WP_044390769.1.
- Nicotinate D-ribonucleotide + Diphosphate <-> H+ + Nicotinate + 5-Phospho-alpha-D-ribose 1-diphosphate in the cytosol. Nicotinate phosphoribosyltransferase, encoded by WP_084221711.1.
- 3-Phospho-D-glyceroyl phosphate + ADP <-> 3-Phospho-D-glycerate + ATP in the cytosol. Phosphoglycerate kinase, encoded by WP_044390539.1.
- 3-Phospho-D-glycerate <-> D-Glycerate 2-phosphate in the cytosol. Phosphoglycerate mutase (EC 5.4.2.12), encoded by WP_044390543.1.